UMP biosynthesis via de novo pathway in Thelazia callipaeda

Class: Pyrimidine metabolism. Proteins placed by automatic annotation (unreviewed entries).

Sub-pathway: orotate from (S)-dihydroorotate (quinone route)
Step 1 of 1: dihydroorotate dehydrogenase (quinone) (EC 1.3.5.2). Genes: TCLT_LOCUS1851 (A0A0N5CNS8)
  (S)-dihydroorotate + a quinone = orotate + a quinol [RHEA:30187]

Sub-pathway: UMP from orotate
Step 2 of 2: orotidine-5'-phosphate decarboxylase (EC 4.1.1.23). Genes: TCLT_LOCUS9924 (A0A0N5D9W2)
  orotidine 5'-phosphate + H(+) = UMP + CO2 [RHEA:11596]
